# Hedgehog signaling pathway - fly - Solea senegalensis (Senegalese sole)
KEGG pathway ssen04341
Organism: Solea senegalensis (Senegalese sole) (Eukaryotes > Animals > Fishes > other Teleostei)
Genes are placed on KEGG's reference pathway by orthology. The organism may not use every step.
Class: Environmental Information Processing > Signal transduction

Interactions and regulation (reference wiring, genes placed by orthology):
  ptch1 inhibits smo.
  smurf1/122770803 [SMURF] activates ptch1.
  stk36 inhibits sufu.
  grk5 group (grk5, grk5l, grk4, grk6, 122761348 [GRK4_5_6]) activates smo by phosphorylation.
  prkacab group (prkacab, prkacbb, prkacba, prkacaa) activates smo by phosphorylation.
  csnk1a1 group (csnk1a1, csnk1g1, csnk1g2b, csnk1e, 122782444 [CSNK1G], 122785207 [CSNK1E]) activates smo by phosphorylation.

Genes:
  gsk3ba (122760694): glycogen synthase kinase-3 beta isoform X1 [K03083; EC 2.7.11.26]
  skp1 (122779520): S-phase kinase-associated protein 1 [K03094]
  122768303: cullin 1 [K03347]
  122761672: F-box and WD-40 domain protein 1/11 [K03362]
  rbx1 (122785647): E3 ubiquitin-protein ligase RBX1 [K03868; EC 2.3.2.32]
  prkacab (122771368): cAMP-dependent protein kinase catalytic subunit alpha [K04345; EC 2.7.11.11]
  prkacbb (122772674): protein kinase, cAMP-dependent, catalytic, beta b isoform X1 [K04345; EC 2.7.11.11]
  prkacba (122780814): protein kinase, cAMP-dependent, catalytic, beta a isoform X1 [K04345; EC 2.7.11.11]
  prkacaa (122785644): protein kinase, cAMP-dependent, catalytic, alpha, genome duplicate a isoform X1 [K04345; EC 2.7.11.11]
  bmp4 (122783422): bone morphogenetic protein 4 [K04662]
  smurf1 (122759854): E3 ubiquitin-protein ligase SMURF1 isoform X1 [K04678; EC 2.3.2.26]
  122770803: E3 ubiquitin-protein ligase SMURF2-like isoform X1 [K04678; EC 2.3.2.26]
  ptch1 (122769693): patched 1 [K06225]
  smo (122766545): smoothened homolog [K06226]
  stk36 (122780075): serine/threonine-protein kinase 36 isoform X1 [K06228; EC 2.7.11.1]
  sufu (122781692): suppressor of fused [K06229]
  122761348: G protein-coupled receptor kinase 5-like [K08291; EC 2.7.11.16]
  grk5 (122764743): G protein-coupled receptor kinase 5 [K08291; EC 2.7.11.16]
  grk5l (122769980): G protein-coupled receptor kinase 5 [K08291; EC 2.7.11.16]
  grk4 (122770708): G protein-coupled receptor kinase 4 isoform X1 [K08291; EC 2.7.11.16]
  grk6 (122779532): G protein-coupled receptor kinase 6 isoform X1 [K08291; EC 2.7.11.16]
  csnk1a1 (122778313): casein kinase I isoform X1 [K08957; EC 2.7.11.1]
  csnk1g1 (122772500): casein kinase I isoform X1 [K08958; EC 2.7.11.1]
  csnk1g2b (122780789): casein kinase I isoform X1 [K08958; EC 2.7.11.1]
  122782444: casein kinase I isoform X1 [K08958; EC 2.7.11.1]
  csnk1e (122759544): casein kinase I [K08960; EC 2.7.11.1]
  122785207: casein kinase I [K08960; EC 2.7.11.1]
  122776240: homeobox protein engrailed-1-B-like [K09319]
  hhat (122782320): protein-cysteine N-palmitoyltransferase HHAT [K24678; EC 2.3.1.-]
  disp1 (122784182): protein dispatched 1 [K24680]
